Cyanoamino acid metabolism - Citrobacter pasteurii
KEGG pathway cpar00460
Organism: Citrobacter pasteurii (Prokaryotes > Bacteria > Enterobacteria > Citrobacter)
Derived from the reference map by orthology, which does not show that the pathway is active here.
Class: Metabolism > Metabolism of other amino acids

[Reactions]
* L-Aspartate => L-Asparagine. ATP + L-Aspartate + Ammonia <=> AMP + Diphosphate + L-Asparagine (R00483, EC 6.3.1.1). Catalysed by aspartate--ammonia ligase: CUC49_19345.
* L-Asparagine => L-Aspartate. L-Asparagine + H2O <=> L-Aspartate + Ammonia (R00485, EC 3.5.1.1). Catalysed by L-asparaginase: CUC49_06215, CUC49_15195; L-asparaginase / beta-aspartyl-peptidase: CUC49_03960.
* 3-Cyano-L-alanine => gamma-Glutamyl-beta-cyanoalanine. 3-Cyano-L-alanine + L-Glutamate <=> gamma-Glutamyl-beta-cyanoalanine + H2O (R03970, EC 2.3.2.2). Catalysed by gamma-glutamyltranspeptidase / glutathione hydrolase: CUC49_17740.
* 3-Aminopropiononitrile => gamma-Glutamyl-beta-aminopropiononitrile. 3-Aminopropiononitrile + L-Glutamate <=> gamma-Glutamyl-beta-aminopropiononitrile + H2O (R03971, EC 2.3.2.2). Catalysed by gamma-glutamyltranspeptidase / glutathione hydrolase: CUC49_17740.
* Dhurrin => (S)-4-Hydroxymandelonitrile. Dhurrin + H2O <=> (S)-4-Hydroxymandelonitrile + beta-D-Glucose (R10035, EC 3.2.1.21). Catalysed by beta-glucosidase: CUC49_11155.
* Glycine <=> L-Serine. 5,10-Methylenetetrahydrofolate + Glycine + H2O <=> Tetrahydrofolate + L-Serine (R00945, EC 2.1.2.1). Catalysed by glycine hydroxymethyltransferase: CUC49_13160.
* Prunasin => Mandelonitrile. Prunasin + H2O <=> Mandelonitrile + D-Glucose (R02558, EC 3.2.1.21). Catalysed by beta-glucosidase: CUC49_11155.
* Amygdalin => Prunasin. Prunasin + D-Glucose <=> Amygdalin + H2O (R02985, EC 3.2.1.21). Catalysed by beta-glucosidase: CUC49_11155.
* Lotaustralin => (2R)-2-Hydroxy-2-methylbutanenitrile. Lotaustralin + H2O <=> (2R)-2-Hydroxy-2-methylbutanenitrile + beta-D-Glucose (R10039, EC 3.2.1.21). Catalysed by beta-glucosidase: CUC49_11155.
* Linamarin => Acetone cyanohydrin. Linamarin + H2O <=> Acetone cyanohydrin + beta-D-Glucose (R10040, EC 3.2.1.21). Catalysed by beta-glucosidase: CUC49_11155.
